Peroxisome - Mycolicibacterium thermoresistibile
KEGG pathway mthn04146
Organism: Mycolicibacterium thermoresistibile (Prokaryotes > Bacteria > Actinomycetota > Mycolicibacterium)
Derived from the reference map by orthology, which does not show that the pathway is active here.
Class: Cellular Processes > Transport and catabolism

[Genes]
frc_17 (4412656_03457): L-carnitine dehydratase/bile acid-inducible protein F [K01796; EC 5.1.99.4]
4412656_01736: acyl-CoA dehydrogenase domain-containing protein [K00232; EC 1.3.3.6]
fadD_7 (4412656_01282): long-chain-fatty-acid--CoA ligase [K01897; EC 6.2.1.3]
4412656_01857: AMP-dependent synthetase and ligase [K01897; EC 6.2.1.3]
4412656_02881: AMP-forming long-chain acyl-CoA synthetase [K01897; EC 6.2.1.3]
fadK_11 (4412656_03117): AMP-dependent synthetase and ligase [K01897; EC 6.2.1.3]
menE_4 (4412656_03746): acyl-CoA synthetase [K01897; EC 6.2.1.3]
fadD_19 (4412656_04631): fatty-acid-CoA ligase [K01897; EC 6.2.1.3]
fadD_21 (4412656_04679): acyl-CoA synthetase (AMP-forming)/AMP-acid ligase II [K01897; EC 6.2.1.3]
nudC (4412656_01250): Zn-finger containing NTP pyrophosphohydrolase [K03426; EC 3.6.1.22]
4412656_01781: FAD/FMN-dependent dehydrogenase [K00803; EC 2.5.1.26]
icd2 (4412656_01098): Isocitrate dehydrogenase (NADP) Icd2 [K00031; EC 1.1.1.42]
yngG_1 (4412656_01357): hydroxymethylglutaryl-CoA lyase [K01640; EC 4.1.3.4]
yngG_2 (4412656_03929): hydroxymethylglutaryl-CoA lyase [K01640; EC 4.1.3.4]
katA (4412656_04312): catalase [K03781; EC 1.11.1.6]
katE (4412656_04451): catalase [K03781; EC 1.11.1.6]
sodC_1 (4412656_00516): superoxide dismutase Cu-Zn [K04565; EC 1.15.1.1]
sodC_2 (4412656_00762): Cu/Zn superoxide dismutase [K04565; EC 1.15.1.1]
sodA (4412656_04432): [Mn]-superoxide dismutase [K04564; EC 1.15.1.1]
